Organism: Symbiodinium microadriaticum. Proteins placed by automatic annotation (unreviewed entries).

Sub-pathway: 5,6,7,8-tetrahydrofolate from 7,8-dihydrofolate
Step 1 of 1: dihydrofolate reductase (EC 1.5.1.3); thymidylate synthase (EC 2.1.1.45). Genes: AK812_SmicGene22881 (A0A1Q9DIQ6)
  (6S)-5,6,7,8-tetrahydrofolate + NADP(+) = 7,8-dihydrofolate + NADPH + H(+) [RHEA:15009]
  dUMP + (6R)-5,10-methylene-5,6,7,8-tetrahydrofolate = 7,8-dihydrofolate + dTMP [RHEA:12104]

Pathway: tetrahydrofolate biosynthesis (cofactor biosynthesis) in Symbiodinium microadriaticum.
